Organism: Rattus norvegicus (translated from human by orthology)
Modification: phosphorylation
Evidence: text mining, prediction, high-throughput screens or automatic expansion of pathway diagrams; not curated as such by hand; the effect may be indirect

Proteins and sites reported downstream:
1. Ar: Ser633 [REACH; PMID 24424504]
2. Hspb1: Ser15 [REACH; PMID 28460458]; Ser86 [REACH; PMID 28460458]
3. Map4: Ser761 [Sparser; PMID 31523197]
4. Mapk8: Thr183 [NCI-PID; PMID 10882101]; Tyr185 [NCI-PID; PMID 10882101]
5. Pip4k2b: Ser326 [Reactome]
6. Prkcd: Thr50 [PhosphoNetworks]
7. XP+001054187: Tyr194 [NCI-PID, Reactome; PMID 11727828, 18291705, 8622669, 9362518, 9790884]

Upstream protein: F7EK55